A KEGG organism pathway
Organism: Muribaculum gordoncarteri (Prokaryotes > Bacteria > Bacteroidota > Muribaculum)
Genes are placed on KEGG's reference pathway by orthology. The organism may not use every step.

Reaction sequence 1 (genes listed for only part of it)
Step 1: Propanoyl-CoA => (S)-Methylmalonyl-CoA. Reaction R01859. No gene is listed for this step.
Step 2: (S)-Methylmalonyl-CoA <=> (R)-Methylmalonyl-CoA. (R)-Methylmalonyl-CoA <=> (S)-Methylmalonyl-CoA (R02765, EC 5.1.99.1). Catalysed by methylmalonyl-CoA/ethylmalonyl-CoA epimerase: mce (E7746_00055), mce (E7746_02540).
Step 3: (R)-Methylmalonyl-CoA <=> Succinyl-CoA (R00833, EC 5.4.99.2). Catalysed by methylmalonyl-CoA mutase: mutA (E7746_05560), scpA (E7746_05565).

Further reactions
* Propanoyl-CoA <=> Propionyladenylate. Propionyladenylate + CoA <=> AMP + Propanoyl-CoA (R00926, EC 6.2.1.1). Catalysed by acetyl-CoA synthetase: E7746_12070.
* Propionyladenylate <=> Propanoate. ATP + Propanoate <=> Diphosphate + Propionyladenylate (R01354, EC 6.2.1.1). Catalysed by acetyl-CoA synthetase: E7746_12070.
* Propanoyl phosphate <=> Propanoyl-CoA. Propanoyl-CoA + Orthophosphate <=> Propanoyl phosphate + CoA (R00921, EC 2.3.1.8). Catalysed by phosphate acetyltransferase: E7746_08090.
* Enzyme N6-(dihydrolipoyl)lysine => Enzyme N6-(lipoyl)lysine. Enzyme N6-(dihydrolipoyl)lysine + NAD+ <=> Enzyme N6-(lipoyl)lysine + NADH + H+ (R07618, EC 1.8.1.4). Catalysed by dihydrolipoyl dehydrogenase: lpdA (E7746_04475).
* Propanoate <=> Propanoyl phosphate. ATP + Propanoate <=> ADP + Propanoyl phosphate (R01353, EC 2.7.2.1). Catalysed by acetate kinase: E7746_08085.
* Glycerone phosphate => Methylglyoxal. Glycerone phosphate <=> Methylglyoxal + Orthophosphate (R01016, EC 4.2.3.3). Catalysed by methylglyoxal synthase: E7746_14005.

Name of this pathway: Propanoate metabolism - Muribaculum gordoncarteri
KEGG pathway mgod00640
Class: Metabolism > Carbohydrate metabolism
